L-lysine biosynthesis via DAP pathway in Pseudochryseolinea flava

Class: Amino-acid biosynthesis. Proteins placed by automatic annotation (unreviewed entries).

Sub-pathway: (S)-tetrahydrodipicolinate from L-aspartate
Step 1 of 4: aspartate kinase (EC 2.7.2.4). Genes: DQQ10_21155 (A0A364XXI0), DQQ10_04845 (A0A364Y8H4)
  L-aspartate + ATP = 4-phospho-L-aspartate + ADP [RHEA:23776]
Step 2 of 4: aspartate-semialdehyde dehydrogenase (EC 1.2.1.11). Genes: asd (DQQ10_03005, A0A364Y8V0)
  L-aspartate 4-semialdehyde + phosphate + NADP(+) = 4-phospho-L-aspartate + NADPH + H(+) [RHEA:24284]
Step 3 of 4: 4-hydroxy-tetrahydrodipicolinate synthase (EC 4.3.3.7). Genes: dapA (DQQ10_18150, A0A364Y0S6)
  L-aspartate 4-semialdehyde + pyruvate = (2S,4S)-4-hydroxy-2,3,4,5-tetrahydrodipicolinate + H2O + H(+) [RHEA:34171]

Sub-pathway: DL-2,6-diaminopimelate from LL-2,6-diaminopimelate
Step 1 of 1: diaminopimelate epimerase (EC 5.1.1.7). Genes: dapF (DQQ10_04690, A0A364Y8S7)
  (2S,6S)-2,6-diaminopimelate = meso-2,6-diaminopimelate [RHEA:15393]

Sub-pathway: L-lysine from DL-2,6-diaminopimelate
Step 1 of 1: diaminopimelate decarboxylase (EC 4.1.1.20). Genes: lysA (DQQ10_04120, A0A364Y8G5)
  meso-2,6-diaminopimelate + H(+) = L-lysine + CO2 [RHEA:15101]
